Pathway: Homologous recombination - Phocoena phocoena (harbor porpoise)
KEGG pathway pphc03440
Organism: Phocoena phocoena (harbor porpoise) (Eukaryotes > Animals > Mammals > Artiodactyla)
The steps and any description are KEGG's general ones. This genome's genes are matched to them by orthology.
Only part of this genome's gene assignments is listed here.
Class: Genetic Information Processing > Replication and repair

[Interactions and regulation (reference wiring, genes placed by orthology)]
  ATM phosphorylates BRCA1.
  BRCA1 binds BRIP1, BARD1, PALB2 and ABRAXAS1.
  BRCA1 is linked to BRCA2 and SEM1 (relation type not given).
  BRIP1 binds TOPBP1.
  BRCA2 binds SEM1.
  PALB2 binds BRCA2.
  RAD50 binds MRE11.
  RAD50 is linked to NBN (relation type not given).
  BABAM1 binds BABAM2, BRCC3 and ABRAXAS1.
  BABAM1 is linked to UIMC1 (relation type not given).

[Genes]
  PNPT1 (136133483): polyribonucleotide nucleotidyltransferase [K00962; EC 2.7.7.8]
  CDK1 (136136692): cyclin-dependent kinase 1 [K02087; EC 2.7.11.22, 2.7.11.23]
  CDK2 (136131262): cyclin-dependent kinase 2 [K02206; EC 2.7.11.22]
  MCM5 (136130363): DNA replication licensing factor MCM5 [K02209; EC 5.6.2.3]
  MCM7 (136134399): DNA replication licensing factor MCM7 [K02210; EC 5.6.2.3]
  MCM4 (136137065): DNA replication licensing factor MCM4 [K02212; EC 5.6.2.3]
  CHEK1 (136126492): serine/threonine-protein kinase CHEK1 [K02216; EC 2.7.11.1]
  POLD1 (136140429): DNA polymerase delta subunit 1 [K02327; EC 2.7.7.7]
  POLD2 (136128027): DNA polymerase delta subunit 2 [K02328]
  MCM2 (136128847): DNA replication licensing factor MCM2 [K02540; EC 5.6.2.3]
  MCM3 (136128719): DNA replication licensing factor MCM3 [K02541; EC 5.6.2.3]
  MCM6 (136125596): DNA replication licensing factor MCM6 [K02542; EC 5.6.2.3]
  RAD1 (136121344): cell cycle checkpoint protein [K02830; EC 3.1.11.2]
  SSBP1 (136128191): single-strand DNA-binding protein [K03111]
  TOP3B (136132741): DNA topoisomerase III [K03165; EC 5.6.2.1]
  TOP3A (136138279): DNA topoisomerase III [K03165; EC 5.6.2.1]
  POLD3 (136126754): DNA polymerase delta subunit 3 [K03504]
  POLD4 (136127309): DNA polymerase delta subunit 4 [K03505]
  TP53 (136138321): tumor protein p53 [K04451]
  RAD51 (136119454): DNA repair protein RAD51 [K04482]
  ATM (136126858): serine-protein kinase ATM [K04728; EC 2.7.11.1]
  ATR (136121935): serine/threonine-protein kinase ATR [K06640; EC 2.7.11.1]
  CHEK2 (136132622): serine/threonine-protein kinase CHEK2 [K06641; EC 2.7.11.1]
  RAD17 (136119976): cell cycle checkpoint protein [K06662]
  RPA1 (136138254): replication factor A1 [K07466]
  MLH1 (136129718): DNA mismatch repair protein MLH1 [K08734]
  MSH6 (136133850): DNA mismatch repair protein MSH6 [K08737]
  BRCA2 (136137841): breast cancer 2 susceptibility protein [K08775]
  MUS81 (136127116): crossover junction endonuclease MUS81 [K08991; EC 3.1.22.-]
  SLX4 (136135320): structure-specific endonuclease subunit SLX4 (BTB/POZ domain-containing protein 12) [K10484]
  HERC2 (136125740): E3 ubiquitin-protein ligase HERC2 [K10595; EC 2.3.2.26]
  BRCA1 (136139049): breast cancer type 1 susceptibility protein [K10605; EC 2.3.2.27]
  RAD18 (136129382): E3 ubiquitin-protein ligase RAD18 [K10627; EC 2.3.2.27]
  BARD1 (136125528): BRCA1-associated RING domain protein 1 [K10683]
  UBE2V1 (136134718): ubiquitin-conjugating enzyme E2 variant [K10704]
  UBE2V2 (136136834): ubiquitin-conjugating enzyme E2 variant [K10704]
  TOPBP1 (136122274): topoisomerase (DNA) II binding protein 1 [K10728]
  RPA3 (136128430): replication factor A3 [K10740]
  RPA4 (136143093): replication factor A4 [K10741]
  DNA2 (136136248): DNA replication ATP-dependent helicase/nuclease Dna2 [K10742; EC 5.6.2.3, 3.1.-.-]
  LIG1 (136140426): DNA ligase 1 [K10747; EC 6.5.1.1, 6.5.1.6, 6.5.1.7]
  MRE11 (136126740): double-strand break repair protein MRE11 [K10865]
  RAD50 (136120539): DNA repair protein RAD50 [K10866; EC 3.6.-.-]
  NBN (136136803): nibrin [K10867]
  RAD51B (136118362): RAD51-like protein 1 [K10869]
  RAD51C (136138605): RAD51-like protein 2 [K10870]
  RAD51D (136139122): RAD51-like protein 3 [K10871]
  RAD54L (136134099): DNA repair and recombination protein RAD54 and RAD54-like protein [K10875; EC 5.6.2.-]
  RAD54B (136137184): DNA repair and recombination protein RAD54B [K10877; EC 5.6.2.-]
  XRCC2 (136128000): DNA-repair protein XRCC2 [K10879]
  XRCC3 (136117929): DNA-repair protein XRCC3 [K10880]
  SEM1 (136128558): 26 proteasome complex subunit DSS1 [K10881]
  FANCM (136118225): fanconi anemia group M protein [K10896]
  PALB2 (136134367): partner and localizer of BRCA2 [K10897]
  BLM (136118221): bloom syndrome protein [K10901; EC 5.6.2.4]
  RECQL5 (136138521): ATP-dependent DNA helicase Q5 [K10902; EC 5.6.2.4]
  HUS1 (136128329): HUS1 checkpoint protein [K10903]
  ATRIP (136129335): ATR interacting protein [K10905]
  RMI1 (136124721): RecQ-mediated genome instability protein 1 [K10990]
  RAD9A (136127215): cell cycle checkpoint control protein RAD9A [K10994; EC 3.1.11.2]
  136121103: histone H2A type 2-B [K11251]
  H2AX (136126669): histone H2AX [K11251]
  MACROH2A2 (136136111): core histone macro-H2A.2 [K11251]
  H2AB1 (136142731): LOW QUALITY PROTEIN: histone H2A-Bbd type 1 [K11251]
  PDS5A (136123362): sister chromatid cohesion protein PDS5 [K11267]
  PDS5B (136137472): sister chromatid cohesion protein PDS5 [K11267]
  H1-5 (136129059): histone H1.5 [K11275]
  136129143: histone H1.3 [K11275]
  136129204: histone H1.4-like [K11275]
  H1-6 (136129683): histone H1t [K11275]
  H1-0 (136131194): histone H1.0 [K11275]
  BRCC3 (136142555): BRCA1/BRCA2-containing complex subunit 3 [K11864; EC 3.4.19.-]
  BABAM2 (136133425): BRCA1-A complex subunit BRE [K12173]
  SLX1A (136134787): structure-specific endonuclease subunit SLX1 [K15078; EC 3.6.1.-]
  PIF1 (136118872): ATP-dependent DNA helicase PIF1 [K15255; EC 5.6.2.3]
  GEN1 (136133910): holliday junction resolvase GEN1/YEN1 [K15338; EC 3.1.-.-]
  BRIP1 (136138836): fanconi anemia group J protein [K15362; EC 5.6.2.3]
  RMI2 (136135689): RecQ-mediated genome instability protein 2 [K15365]
  PIAS4 (136120082): E3 SUMO-protein ligase PIAS4 [K16065; EC 2.3.2.27]
  ABRAXAS1 (136123601): BRCA1-A complex subunit Abraxas [K20774]
  UIMC1 (136120014): BRCA1-A complex subunit RAP80 [K20775]
  BABAM1 (136120687): BRISC and BRCA1-A complex member 1 [K20776]
  MDC1 (136130056): mediator of DNA damage checkpoint protein 1 [K20780]
  TP53BP1 (136117915): tumor suppressor p53-binding protein 1 [K20915]
  NSMCE2 (136137234): E3 SUMO-protein ligase NSE2 [K22756; EC 2.3.2.-]
  FIGNL1 (136128411): fidgetin-like protein 1 [K22766; EC 5.6.2.-]
  SMC5 (136125057): structural maintenance of chromosomes protein 5 [K22803]
  SPIDR (136137326): DNA repair-scaffolding protein [K22806]
  NSMCE1 (136134924): non-structural maintenance of chromosomes element 1 [K22817; EC 2.3.2.27]
  NSMCE3 (136119102): non-structural maintenance of chromosomes element 3 [K22823]
  NSMCE4A (136136343): non-structural maintenance of chromosomes element 4 [K22825]
